A KEGG organism pathway
Organism: Lactococcus cremoris subsp. cremoris KW2 (Prokaryotes > Bacteria > Bacilli > Lactococcus)
Derived from the reference map by orthology, which does not show that the pathway is active here.

Reaction sequence 1 (genes listed for only part of it)
Step 1: Pyruvate => (R)-2-Methylmalate. Reaction R07399. No gene is listed for this step.
Step 2: (R)-2-Methylmalate <=> 2-Methylmaleate. (R)-2-Methylmalate <=> 2-Methylmaleate + H2O (R03896, EC 4.2.1.35). Catalysed by 3-isopropylmalate/(R)-2-methylmalate dehydratase large subunit: leuC (kw2_1181); 3-isopropylmalate/(R)-2-methylmalate dehydratase small subunit: leuD (kw2_1183).
Step 3: 2-Methylmaleate <=> D-erythro-3-Methylmalate. 2-Methylmaleate + H2O <=> D-erythro-3-Methylmalate (R03898, EC 4.2.1.35). Catalysed by 3-isopropylmalate/(R)-2-methylmalate dehydratase large subunit: leuC; 3-isopropylmalate/(R)-2-methylmalate dehydratase small subunit: leuD.
Step 4: D-erythro-3-Methylmalate <=> 2-Oxobutanoate. 2-Oxobutanoate + CO2 + NADH + H+ <=> D-erythro-3-Methylmalate + NAD+ (R00994, EC 1.1.1.85). Catalysed by 3-isopropylmalate dehydrogenase: leuB (kw2_1180).

Further reactions
Pyruvate => (S)-2-Acetolactate. (S)-2-Acetolactate + CO2 <=> 2 Pyruvate (R00226, EC 2.2.1.6). Catalysed by acetolactate synthase I/II/III large subunit: alsS (kw2_1155), ilvB (kw2_1186); acetolactate synthase I/III small subunit: ilvN (kw2_1187).
(S)-2-Acetolactate => (R)-Acetoin. (S)-2-Acetolactate <=> (R)-Acetoin + CO2 (R02948, EC 4.1.1.5). Catalysed by acetolactate decarboxylase: kw2_1053, kw2_1190.

Compounds on the reference map, across all species
Pyruvate; Acetyl-CoA; L-Glutamate; 2-Oxoglutarate; Acetate; Glyoxylate; Propanoyl-CoA; 2-Oxobutanoate; cis-Aconitate; Itaconate; Itaconyl-CoA; 4-Methylene-L-glutamate; (R)-Acetoin; (3S)-Citramalyl-CoA; 4-Methylene-L-glutamine; Mesaconate; 2-Methylmaleate; trans-Aconitate; (R)-2-Methylmalate; (S)-2-Methylmalate; 2-Hydroxyglutarate; Propanoyl phosphate; L-threo-3-Methylaspartate; (S)-2-Acetolactate; L-erythro-3-Methylmalyl-CoA; 2-Methylfumaryl-CoA; L-threo-3-Methylmalate; Methyloxaloacetate; D-threo-3-Methylmalate; D-erythro-3-Methylmalate; Parapyruvate; 4-Hydroxy-4-methylglutamate; 4-Methylene-2-oxoglutarate; 4-Methyl-L-glutamate; 2-Hydroxyparaconate

This pathway is C5-Branched dibasic acid metabolism - Lactococcus cremoris subsp. cremoris KW2.
KEGG pathway llw00660
Class: Metabolism > Carbohydrate metabolism

Related pathways
Glycolysis / Gluconeogenesis; Citrate cycle (TCA cycle); Alanine, aspartate and glutamate metabolism; Valine, leucine and isoleucine biosynthesis; Pyruvate metabolism; Propanoate metabolism; Nicotinate and nicotinamide metabolism
